Organism: Malus domestica. Proteins placed by automatic annotation (unreviewed entries).

Other members. Genes: DVH24_037465 (A0A498HKK8), DVH24_029352 (A0A498HZQ8), DVH24_031554 (A0A498J3K9), DVH24_018024 (A0A498KK37)

Pathway: sphingolipid metabolism (lipid metabolism) in Malus domestica.
